One subsystem of Gut microbiome atlas model msp_0980, a genome-scale metabolic model of unclassified Prevotella (metagenomic species pangenome msp_0980): 10 reactions.
The model file names no subsystems; reactions are grouped by the subsystem or pathway that their identifiers have in BiGG, VMH, KEGG or MetaCyc, so a group may be only a fragment of its pathway.

reaction | equation | compartment | EC | gene rule | PMID
ATP:pyruvate,orthophosphate phosphotransferase | PPi + AMP + Phosphoenolpyruvate → ATP + Phosphate + Pyruvate + H+ | cytosol | 2.7.9.1 | - | -
Acetyl-CoA:formate C-acetyltransferase | CoA + Pyruvate → Acetyl-CoA + Formate | cytosol | 2.3.1.54 | - | -
Acetyl-CoA hydrolase | H2O + Acetyl-CoA → CoA + Acetate + H+ | cytosol | 3.1.2.1 | - | -
Acetyl-CoA:propanoate CoA-transferase | Acetyl-CoA + Propionate ⇌ Acetate + Propionyl-CoA | cytosol | 2.8.3.1 | - | -
(S)-Malate:NADP+ oxidoreductase(oxaloacetate-decarboxylating) | NAD + L-Malate ⇌ NADH + CO2 + Pyruvate | cytosol | 1.1.1.38, 1.1.1.39, 1.1.1.40, 4.1.1.3 | - | -
(S)-Malate:NADP+ oxidoreductase(oxaloacetate-decarboxylating) | NADP + L-Malate ⇌ NADPH + CO2 + Pyruvate | cytosol | 1.1.1.38, 1.1.1.39, 1.1.1.40, 4.1.1.3 | - | -
Oxaloacetate carboxy-lyase | Oxaloacetate + H+ → CO2 + Pyruvate | cytosol | 4.1.1.3 | - | -
S-(2-Hydroxyacyl)glutathione hydrolase | H2O + (R)-S-Lactoylglutathione → GSH + H+ + D-Lactate | cytosol | 3.1.2.6 | - | -
NTP:pyruvate O2-phosphotransferase | Phosphoenolpyruvate + NDP → Pyruvate + NTP | cytosol | 2.7.1.40 | - | -
(R)-S-Lactoylglutathione methylglyoxal-lyase (isomerizing) | (R)-S-Lactoylglutathione → GSH + 2-Oxopropanal | cytosol | 4.4.1.5 | - | -

Subsystem: Pyruvate metabolism